ICAD, CAD Complex

Organism: Rattus norvegicus

Regulation
Caspase-3 activates (+) ICAD, CAD Complex
ICAD, CAD Complex activates (+) DNA fragmentation factor subunit beta

Subunits
DNA fragmentation factor subunit alpha (Dffa, UniProt A0A0G2JY18)
DNA fragmentation factor subunit beta (Dffb, UniProt Q99N34), EC 3.-.-.-. Nuclease that induces DNA fragmentation and chromatin condensation during apoptosis. Degrades naked DNA and induces apoptotic morphology.